Organism: Marmota monax. Proteins placed by automatic annotation (unreviewed entries).

Sub-pathway: L-seryl-tRNA(Sec) from L-serine and tRNA(Sec)
Step 1 of 1: serine--tRNA ligase (EC 6.1.1.11). Genes: MONAX_5E004785 (A0A5E4CQC5)
  tRNA(Ser) + L-serine + ATP = L-seryl-tRNA(Ser) + AMP + diphosphate + H(+) [RHEA:12292]
  tRNA(Sec) + L-serine + ATP = L-seryl-tRNA(Sec) + AMP + diphosphate + H(+) [RHEA:42580]
Step 1 of 1: serine--tRNA ligase (EC 6.1.1.11). Genes: MONAX_5E039957 (A0A5E4AGC4), MONAX_5E004785 (A0A5E4CSV9)
  tRNA(Sec) + L-serine + ATP = L-seryl-tRNA(Sec) + AMP + diphosphate + H(+) [RHEA:42580]
  tRNA(Ser) + L-serine + ATP = L-seryl-tRNA(Ser) + AMP + diphosphate + H(+) [RHEA:12292]

Sub-pathway: selenocysteinyl-tRNA(Sec) from L-seryl-tRNA(Sec) (archaeal/eukaryal route)
Step 2 of 2: O-phospho-L-seryl-tRNA(Sec):L-selenocysteinyl-tRNA synthase (EC 2.9.1.2). Genes: MONAX_5E027936 (A0A5E4B155)
  O-phospho-L-seryl-tRNA(Sec) + selenophosphate + H2O = L-selenocysteinyl-tRNA(Sec) + 2 phosphate [RHEA:25041]

Pathway: selenocysteinyl-tRNA(Sec) biosynthesis (aminoacyl-trna biosynthesis) in Marmota monax.
